Organism: Corynebacterium glaucum. Proteins placed by automatic annotation (unreviewed entries).

Member: biotin carboxylase (EC 6.3.4.14). Genes: accB (CGLAU_03215, A0A1Q2HUV4)
  N(6)-biotinyl-L-lysyl-[protein] + hydrogencarbonate + ATP = N(6)-carboxybiotinyl-L-lysyl-[protein] + ADP + phosphate + H(+) [RHEA:13501]

Pathway: fatty acid biosynthesis (lipid metabolism) in Corynebacterium glaucum.
